Glycogen metabolism in Sphaerotilus mobilis

Class: Glycan biosynthesis. Proteins placed by automatic annotation (unreviewed entries).

Other members. Genes: EV685_3138 (A0A4Q7LDE3)
